Organism: Arabidopsis thaliana
Source: MapMan bin assignment (PLAZA 5.0)

Genes assigned to this bin (1):
- MEF19 (mitochondrial editing factor 19)

MapMan bin: RNA processing > organelle machinery > RNA modification > C-to-U RNA editing > PPR-type RNA editing factor activities > RNA editing factor (MEF19)
Identifier: 16.11.3.3.4.14
Parent bin: RNA processing > organelle machinery > RNA modification > C-to-U RNA editing > PPR-type RNA editing factor activities
